Clusters of the STRING functional association network
Organism: Nematostella vectensis

Neurotransmitter-gated ion-channel ligand-binding domain superfamily: v1g82411, v1g66300, v1g201724, v1g202108, v1g97297, v1g207679, v1g109075, v1g111552, v1g124362, v1g124946, v1g128668, v1g2281, v1g6520, v1g149547, v1g59845
Neurotransmitter-gated ion-channel ligand-binding domain: v1g82411, v1g66300, v1g202108, v1g128668, v1g59845
Gamma-aminobutyric-acid A receptor, alpha subunit, and Neurotransmitter-gated ion-channel: v1g201724, v1g97297, v1g124362, v1g124946, v1g2281, v1g6520
Transient receptor potential channel, canonical, and Neurotransmitter-gated ion-channel transmembrane region: v1g197088, v1g87545, v1g93322, v1g12563, v1g5948, v1g46108
Transient receptor potential channel, canonical, and Neurotransmitter-gated ion-channel, conserved site: v1g91440, v1g97337, v1g98804, v1g120174, v1g152171
Nicotinic acetylcholine receptor, and Gamma-aminobutyric acid A receptor/Glycine receptor alpha: v1g51086, v1g113279, v1g120507, v1g214990, v1g215047
Mixed, incl. Transient receptor ion channel II, and Gamma-aminobutyric acid receptor subunit gamma-1/4: v1g31537, v1g198343, v1g85724, v1g32916, v1g92943, v1g108780, v1g114291
Mixed, incl. Domain first found in C1r, C1s, uEGF, and bone morphogenetic protein., and Amnionless: v1g237730, v1g157862, v1g81066, v1g197584, v1g198354, v1g35615, v1g63017, v1g199612, v1g200202, v1g21340, v1g205412, v1g63052, v1g35437, v1g103168, v1g207545, v1g107129, v1g209645, v1g209646, v1g112069, v1g36914, v1g113524, v1g244643, v1g117252, v1g125911, v1g127669, v1g47430, v1g6589, v1g221110, v1g45581, v1g222206, v1g6574, v1g151640, v1g224348, v1g9383
Domain first found in C1r, C1s, uEGF, and bone morphogenetic protein., and Amnionless: v1g237730, v1g157862, v1g81066, v1g197584, v1g198354, v1g35615, v1g63017, v1g200202, v1g21340, v1g63052, v1g35437, v1g103168, v1g207545, v1g107129, v1g209645, v1g209646, v1g112069, v1g244643, v1g117252, v1g125911, v1g127669, v1g47430, v1g221110, v1g45581, v1g6574, v1g151640, v1g224348, v1g9383
Mixed, incl. Domain first found in C1r, C1s, uEGF, and bone morphogenetic protein., and Regulation of neutrophil activation: v1g237730, v1g81066, v1g198354, v1g63017, v1g200202, v1g207545, v1g107129, v1g209645, v1g209646, v1g244643, v1g117252, v1g127669, v1g47430, v1g45581, v1g6574, v1g151640, v1g9383
Domain first found in C1r, C1s, uEGF, and bone morphogenetic protein., and Organic Anion Transporter Polypeptide (OATP) family: v1g81066, v1g198354, v1g63017, v1g200202, v1g107129, v1g209645, v1g209646, v1g117252, v1g127669, v1g47430, v1g45581, v1g6574
Mixed, incl. CUB domain, and Apextrin, C-terminal domain: v1g81066, v1g198354, v1g63017, v1g200202, v1g127669, v1g47430
U5 snRNA binding, and Dim1 family: v1g239937, v1g228991, v1g185061, v1g185596, v1g189775
Assembly of collagen fibrils and other multimeric structures: v1g157862, v1g35615, v1g63052, v1g103168, v1g112069, v1g125911
CUB domain, and Domain first found in C1r, C1s, uEGF, and bone morphogenetic protein.: v1g199612, v1g36914, v1g113524, v1g6589, v1g222206
Mixed, incl. ADAMTS, cysteine-rich domain 2, and Melatonin receptor activity: v1g88003, v1g201540, v1g101427, v1g171968, v1g215897, v1g127746, v1g13917, v1g222694, v1g225534, v1g9859
Mixed, incl. Melatonin receptor activity, and Metallo-peptidase family M12B Reprolysin-like: v1g88003, v1g201540, v1g171968, v1g215897, v1g13917
7 transmembrane receptor (rhodopsin family), and Vascular cell adhesion molecule-1: v1g196115, v1g2159, v1g196457, v1g30968, v1g36879, v1g198883, v1g88885, v1g88688, v1g200474, v1g200475, v1g239944, v1g68155, v1g201201, v1g201934, v1g202152, v1g202553, v1g94740, v1g202741, v1g96136, v1g204292, v1g204582, v1g99405, v1g57064, v1g102435, v1g207324, v1g207414, v1g186169, Nvop92.1, v1g209044, v1g209532, v1g209644, v1g112745, v1g210444, v1g114590, v1g212348, v1g212671, v1g213654, v1g19443, v1g214208, v1g214252, v1g246081, v1g214772, v1g214773, v1g214775, v1g46320, v1g45008, v1g218059, v1g218291, Nvop465, v1g220391, v1g221626, v1g221882, v1g221896, v1g221945, v1g146033, v1g43778, v1g223917, v1g153201, v1g156694
7 transmembrane receptor (rhodopsin family): v1g196115, v1g30968, v1g200474, v1g200475, v1g239944, v1g201201, v1g201934, v1g202152, v1g202553, v1g204292, v1g204582, v1g207324, v1g207414, v1g209044, v1g209532, v1g209644, v1g210444, v1g114590, v1g212671, v1g214252, v1g246081, v1g46320, v1g218059, v1g221882, v1g221896, v1g221945, v1g43778, v1g223917, v1g153201
Serpentine type 7TM GPCR chemoreceptor Srv, and 7 transmembrane receptor (rhodopsin family): v1g239944, v1g201201, v1g201934, v1g204292, v1g204582, v1g207414, v1g209532, v1g209644, v1g210444, v1g212671, v1g214252, v1g246081, v1g46320, v1g221896, v1g223917, v1g153201
7 transmembrane receptor (rhodopsin family): v1g201201, v1g201934, v1g204292, v1g204582, v1g207414, v1g209644, v1g210444, v1g212671, v1g214252, v1g221896
Serpentine type 7TM GPCR chemoreceptor Srsx, and 7 transmembrane receptor (rhodopsin family): v1g201201, v1g204292, v1g209644, v1g212671, v1g214252
ADAMTS/ADAMTS-like, cysteine-rich domain 3, and 7 transmembrane receptor (rhodopsin family): v1g196115, v1g30968, v1g200474, v1g200475, v1g202152, v1g202553, v1g207324, v1g209044, v1g114590, v1g218059, v1g221882, v1g221945, v1g43778
G-protein coupled receptor: v1g196115, v1g30968, v1g200475, v1g202152, v1g207324, v1g209044
Mixed, incl. ADAMTS/ADAMTS-like, cysteine-rich domain 3, and Serpentine type 7TM GPCR chemoreceptor Srsx: v1g200474, v1g202553, v1g114590, v1g221945, v1g43778
Mostly uncharacterized, incl. Chromophore, and Vascular cell adhesion molecule-1: v1g2159, v1g196457, v1g36879, v1g198883, v1g88885, v1g88688, v1g94740, v1g202741, v1g96136, v1g57064, v1g102435, v1g212348, v1g213654, v1g214772, v1g214773, v1g214775, v1g45008, v1g218291, Nvop465, v1g220391, v1g221626, v1g146033, v1g156694
Mostly uncharacterized, incl. Chromophore, and Vascular cell adhesion molecule-1: v1g2159, v1g196457, v1g198883, v1g88885, v1g94740, v1g202741, v1g96136, v1g57064, v1g102435, v1g212348, v1g214772, v1g214773, v1g214775, v1g218291, Nvop465, v1g220391, v1g221626, v1g156694
Mostly uncharacterized, incl. Vascular cell adhesion molecule-1, and Chromophore: v1g196457, v1g198883, v1g88885, v1g94740, v1g102435, v1g214772, v1g214773, v1g214775, v1g218291, v1g221626, v1g156694
7 transmembrane receptor (rhodopsin family): v1g196457, v1g198883, v1g214773, v1g214775, v1g221626
Cell adhesion: v1g36879, v1g88688, v1g213654, v1g45008, v1g146033
U2 snRNP: v1g233857, v1g238290, v1g97621, v1g164776, v1g241911, v1g165384, v1g243113, v1g186750, v1g209929, v1g245421, v1g192886, v1g218593, v1g218766, v1g142815, v1g147823, v1g223217, v1g155716
Mixed, incl. Bax inhibitor 1-related, and E3 ubiquitin-protein ligase RNF25: v1g237729, v1g238030, v1g198341, v1g159748, v1g208963, v1g189239, v1g235717, v1g237418, v1g132321, v1g222336, v1g149683
Bax inhibitor 1-related, and E3 ubiquitin-protein ligase RNF25: v1g238030, v1g198341, v1g159748, v1g189239, v1g132321, v1g149683
Splicing factor binding, and U2 snRNP: v1g238290, v1g97621, v1g164776, v1g241911, v1g165384, v1g186750, v1g245421, v1g192886, v1g218593, v1g218766, v1g223217, v1g155716
Mixed, incl. Positive regulation of meiotic nuclear division, and Homeobox domain, metazoa: v1g80394, v1g80927, v1g57885, v1g87682, v1g161025, v1g90150, v1g60933, v1g93991, v1g59839, v1g108036, v1g114268, v1g17677, v1g123192, v1g139127, v1g222485, v1g224862, v1g9583
Mixed, incl. Positive regulation of meiotic nuclear division, and Positive regulation of organ growth: v1g80394, v1g80927, v1g60933, v1g59839, v1g114268, v1g17677
Mixed, incl. Peptide hormone binding, and Hormone-mediated signaling pathway: v1g87682, v1g90150, v1g108036, v1g139127, v1g222485, v1g224862
U12-type spliceosomal complex, and CPSF A subunit region: v1g238290, v1g165384, v1g186750, v1g245421, v1g218593, v1g155716
Mixed, incl. WAT1-related protein, and Cellulase (glycosyl hydrolase family 5): v1g79120, v1g238885, v1g86403, v1g232015, v1g239651, v1g203589, v1g204606, v1g206412, v1g242963, v1g207223, v1g243050, v1g243403, v1g209267, v1g169705, v1g212280, v1g212534, HAP2, v1g43832, v1g216224, v1g70984, v1g217701, v1g217702, v1g64028, v1g248552, v1g223924
Mixed, incl. Cellulase (glycosyl hydrolase family 5), and ArfGAP ACAP1/2/3-like: v1g79120, v1g238885, v1g232015, v1g239651, v1g203589, v1g204606, v1g206412, v1g242963, v1g207223, v1g243050, v1g209267, v1g169705, v1g212280, v1g212534, v1g43832, v1g216224, v1g64028, v1g248552
